Organism: Triatoma infestans. Proteins placed by automatic annotation (unreviewed entries).

Sub-pathway: pyruvate from L-alanine
Step 1 of 1: alanine transaminase (EC 2.6.1.2). Genes: A0A023F5A9
  L-alanine + 2-oxoglutarate = pyruvate + L-glutamate [RHEA:19453]

Pathway: L-alanine degradation via transaminase pathway (amino-acid degradation) in Triatoma infestans.
